Transport in Mannheimia haemolytica M42548
Subsystem of EMBL GEMs Mannheimia haemolytica M42548, a genome-scale metabolic model of Mannheimia haemolytica M42548. It holds 67 reactions and 82 genes.
The model file names no subsystems; reactions are grouped by the subsystem or pathway that their identifiers have in BiGG, VMH, KEGG or MetaCyc, so a group may be only a fragment of its pathway.

1. 2 Phosphoglycolate transport inout via proton symport
   H+ [extracellular space] + 2-Phosphoglycolate [extracellular space] <=> 2-Phosphoglycolate [cytosol] + H+ [cytosol]

2. N-Acetyl-D-glucosamine transport via PEP:Pyr PTS
   Phosphoenolpyruvate [cytosol] + N-Acetyl-D-glucosamine [extracellular space] => N-Acetyl-D-glucosamine 6-phosphate [cytosol] + Pyruvate [cytosol]
   Genes: CKG22_RS14130 or (crr and ptsI and ptsH and CKG22_RS14130)

3. Adenosine transport in via proton symport
   Adenosine [extracellular space] + H+ [extracellular space] => Adenosine [cytosol] + H+ [cytosol]
   Genes: CKG22_RS04070

4. L-arabinose transport via proton symport
   L-Arabinose [extracellular space] + H+ [extracellular space] <=> L-Arabinose [cytosol] + H+ [cytosol]

5. L asparagine reversible transport via proton symport
   L-Asparagine [extracellular space] + H+ [extracellular space] <=> L-Asparagine [cytosol] + H+ [cytosol]
   Genes: CKG22_RS13365

6. L aspartate reversible transport via proton symport
   L-Aspartate [extracellular space] + H+ [extracellular space] <=> L-Aspartate [cytosol] + H+ [cytosol]
   Genes: CKG22_RS13365

7. Choline sulfate transport in via ABC system
   ATP [cytosol] + H2O [cytosol] + Choline sulfate [extracellular space] => ADP [cytosol] + H+ [cytosol] + Phosphate [cytosol] + Choline sulfate [cytosol]

8. Chloride transport via proton antiport (2:1) (periplasm)
   H+ [cytosol] + 2 Chloride [extracellular space] <=> 2 Chloride [cytosol] + H+ [extracellular space]

9. Cobalt (Co+2) transport via diffusion (extracellular to cytoplasm)
   Co2+ [cytosol] <=> Co2+ [extracellular space]

10. Cytosine transport in via proton symport
   Cytosine [extracellular space] + H+ [extracellular space] => Cytosine [cytosol] + H+ [cytosol]
   Genes: cytX

11. Cytidine transport in via proton symport
   Cytidine [extracellular space] + H+ [extracellular space] => Cytidine [cytosol] + H+ [cytosol]
   Genes: CKG22_RS04070

12. D-alanine transport via proton symport
   D-Alanine [extracellular space] + H+ [extracellular space] <=> D-Alanine [cytosol] + H+ [cytosol]
   Genes: CKG22_RS06295

13. Dihydroxyacetone transport via facilitated diffusion
   Dihydroxyacetone [extracellular space] <=> Dihydroxyacetone [cytosol]

14. Iron (II) transport via ABC system
   ATP [cytosol] + H2O [cytosol] + Fe2+ [extracellular space] => ADP [cytosol] + Fe2+ [cytosol] + H+ [cytosol] + Phosphate [cytosol]
   Genes: era or WP_006250717.1

15. Iron (III) transport via ABC system, EC 3.6.3.30
   ATP [cytosol] + H2O [cytosol] + Fe3+ [extracellular space] => ADP [cytosol] + Fe3+ [cytosol] + H+ [cytosol] + Phosphate [cytosol]
   Genes: WP_006250717.1

16. D-fructose transport via PEP:Pyr PTS
   Phosphoenolpyruvate [cytosol] + D-Fructose [extracellular space] => D-Fructose 1-phosphate [cytosol] + Pyruvate [cytosol]
   Genes: CKG22_RS03375 or (CKG22_RS09255 and ptsI and ptsH and fruB)

17. D-galactose transport via ABC system, EC 3.6.3.17
   ATP [cytosol] + H2O [cytosol] + D-Galactose [extracellular space] => ADP [cytosol] + D-Galactose [cytosol] + H+ [cytosol] + Phosphate [cytosol]
   Genes: mglC and mglA and mglB

18. Galactitol transport via PEP:Pyr PTS
   Phosphoenolpyruvate [cytosol] + Galactitol [extracellular space] => Galactitol 1-phosphate [cytosol] + Pyruvate [cytosol]

19. D-glucosamine transport via PEP:Pyr PTS
   Phosphoenolpyruvate [cytosol] + D-Glucosamine [extracellular space] => D-Glucosamine 6-phosphate [cytosol] + Pyruvate [cytosol]
   Genes: CKG22_RS02090 and CKG22_RS02085 and ptsI and ptsH and manX

20. D-gluconate transport via proton symport, reversible
   D-Gluconate [extracellular space] + H+ [extracellular space] <=> D-Gluconate [cytosol] + H+ [cytosol]
   Genes: CKG22_RS00905 or CKG22_RS13380

21. D-glucose transport via PEP:Pyr PTS
   Phosphoenolpyruvate [cytosol] + D-Glucose [extracellular space] => D-Glucose 6-phosphate [cytosol] + Pyruvate [cytosol]
   Genes: (crr and ptsI and ptsH and CKG22_RS14130) or (CKG22_RS02090 and CKG22_RS02085 and ptsI and ptsH and manX)

22. L-glutamine transport via ABC system, EC 3.6.3.21
   ATP [cytosol] + H2O [cytosol] + L-Glutamine [extracellular space] => ADP [cytosol] + L-Glutamine [cytosol] + H+ [cytosol] + Phosphate [cytosol]
   Genes: CKG22_RS02010 and CKG22_RS02005 and CKG22_RS02000

23. Na+/glutamate symport
   L-Glutamate [extracellular space] + Sodium [extracellular space] => L-Glutamate [cytosol] + Sodium [cytosol]
   Genes: CKG22_RS06840

24. Glycerol 3 phosphate transport in via proton symport
   Glycerol 3-phosphate [extracellular space] + H+ [extracellular space] => Glycerol 3-phosphate [cytosol] + H+ [cytosol]
   Genes: pgtP

25. Glycine betaine transport via proton symport, reversible
   Glycine betaine [extracellular space] + H+ [extracellular space] <=> Glycine betaine [cytosol] + H+ [cytosol]
   Genes: CKG22_RS00705

26. Glycerol-3-phosphate : phosphate antiporter
   Phosphate [cytosol] + Glycerol 3-phosphate [extracellular space] => Glycerol 3-phosphate [cytosol] + Phosphate [extracellular space]
   Genes: glpT or pgtP

27. Hexadecanoate transport via proton symport
   H+ [periplasm] + Hexadecanoate (n-C16:0) [periplasm] => H+ [cytosol] + Hexadecanoate (n-C16:0) [cytosol]
   Genes: CKG22_RS09570

28. Ydroxyphenylacetate transport in via proton symporter
   H+ [extracellular space] + 4-Hydroxyphenylacetate [extracellular space] <=> H+ [cytosol] + 4-Hydroxyphenylacetate [cytosol]

29. L isoleucine reversible transport via proton symport
   H+ [extracellular space] + L-Isoleucine [extracellular space] <=> H+ [cytosol] + L-Isoleucine [cytosol]
   Genes: brnQ

30. Inositol transport in via proton symport
   H+ [extracellular space] + Myo-Inositol [extracellular space] <=> H+ [cytosol] + Myo-Inositol [cytosol]

31. L leucine reversible transport via proton symport
   H+ [extracellular space] + L-Leucine [extracellular space] <=> H+ [cytosol] + L-Leucine [cytosol]
   Genes: brnQ

32. L lysine transport out via proton antiport reversible
   L-Lysine [cytosol] + H+ [extracellular space] => H+ [cytosol] + L-Lysine [extracellular space]
   Genes: WP_006253580.1

33. Malate HNa lactate antiporter
   L-Lactate [cytosol] + Sodium [cytosol] + 2 H+ [extracellular space] + L-Malate [extracellular space] => 2 H+ [cytosol] + L-Malate [cytosol] + L-Lactate [extracellular space] + Sodium [extracellular space]
   Genes: nhaC

34. L malate reversible transport via proton symport
   H+ [extracellular space] + L-Malate [extracellular space] <=> H+ [cytosol] + L-Malate [cytosol]
   Genes: CKG22_RS13365

35. Maltose transport via ABC system, EC 3.6.3.19
   ATP [cytosol] + H2O [cytosol] + Maltose [extracellular space] => ADP [cytosol] + H+ [cytosol] + Maltose [cytosol] + Phosphate [cytosol]
   Genes: WP_006248001.1 and malK and malE and malF and malG

36. Maltohexaose transport via ABC system
   ATP [cytosol] + H2O [cytosol] + Maltohexaose [extracellular space] => ADP [cytosol] + H+ [cytosol] + Maltohexaose [cytosol] + Phosphate [cytosol]
   Genes: WP_006248001.1 and malK and malE and malF and malG

37. Maltotriose transport via ABC system, EC 3.6.3
   ATP [cytosol] + H2O [cytosol] + Maltotriose [extracellular space] => ADP [cytosol] + H+ [cytosol] + Maltotriose [cytosol] + Phosphate [cytosol]
   Genes: WP_006248001.1 and malK and malE and malF and malG

38. D-mannose transport via PEP:Pyr PTS
   Phosphoenolpyruvate [cytosol] + D-Mannose [extracellular space] => D-Mannose 6-phosphate [cytosol] + Pyruvate [cytosol]
   Genes: CKG22_RS02090 and CKG22_RS02085 and ptsI and ptsH and manX

39. L-methionine transport via ABC system
   ATP [cytosol] + H2O [cytosol] + L-Methionine [extracellular space] => ADP [cytosol] + H+ [cytosol] + L-Methionine [cytosol] + Phosphate [cytosol]
   Genes: metN and CKG22_RS10785 and metQ

40. Mannitol transport via PEP:Pyr PTS
   Phosphoenolpyruvate [cytosol] + D-Mannitol [extracellular space] => D-Mannitol 1-phosphate [cytosol] + Pyruvate [cytosol]
   Genes: ptsI and ptsH and CKG22_RS13940

41. Manganese transport in via proton symport
   H+ [extracellular space] + Mn2+ [extracellular space] => H+ [cytosol] + Mn2+ [cytosol]

42. Methanesulfonate transport via ABC system
   ATP [cytosol] + H2O [cytosol] + Methanesulfonate [extracellular space] => ADP [cytosol] + H+ [cytosol] + Methanesulfonate [cytosol] + Phosphate [cytosol]

43. NADH: quinone oxidoreductas, NQR-type
   4 H+ [cytosol] + Sodium [cytosol] + NADH [cytosol] + Ubiquinone-8 [cytosol] => NAD+ [cytosol] + Ubiquinol-8 [cytosol] + 3 H+ [periplasm] + Sodium [periplasm]
   Genes: CKG22_RS02845 and CKG22_RS02850 and CKG22_RS02855 and CKG22_RS02860 and nqrE and nqrF

44. Sodium proton antiporter (H:NA is 2)
   Sodium [cytosol] + 2 H+ [extracellular space] => 2 H+ [cytosol] + Sodium [extracellular space]
   Genes: nhaA or CKG22_RS03400

45. Octadecanoate transport via proton symport
   H+ [periplasm] + Octadecanoate (n-C18:0) [periplasm] => H+ [cytosol] + Octadecanoate (n-C18:0) [cytosol]
   Genes: CKG22_RS12715

46. Octadecenoate transport via proton symport
   H+ [periplasm] + Octadecenoate (n-C18:1) [periplasm] => H+ [cytosol] + Octadecenoate (n-C18:1) [cytosol]
   Genes: CKG22_RS12715

47. Putrescine transport via ABC system, EC 3.6.3.31
   ATP [cytosol] + H2O [cytosol] + Putrescine [extracellular space] => ADP [cytosol] + H+ [cytosol] + Phosphate [cytosol] + Putrescine [cytosol]
   Genes: potC and potB and potA and CKG22_RS10160

48. Raffinose transport in via proton symport
   H+ [extracellular space] + Raffinose [extracellular space] => H+ [cytosol] + Raffinose [cytosol]

49. Ferredoxin:NAD oxidoreductase ( 2 protons traslocation)
   3 H+ [cytosol] + NAD+ [cytosol] + Ferredoxin (reduced form 4:2) [cytosol] => NADH [cytosol] + 2 H+ [extracellular space] + Ferredoxin (oxidized form 4:2) [cytosol]
   Genes: rsxA and rsxB and rsxC and rsxD and rsxG and CKG22_RS10975

50. L serine reversible transport via proton symport
   H+ [extracellular space] + L-Serine [extracellular space] <=> H+ [cytosol] + L-Serine [cytosol]
   Genes: CKG22_RS13635

51. SKMt2
   H+ [extracellular space] + Shikimate [extracellular space] <=> H+ [cytosol] + Shikimate [cytosol]
   Genes: CKG22_RS11755

52. Sulfate transport in via proton symport
   H+ [extracellular space] + Sulfate [extracellular space] => H+ [cytosol] + Sulfate [cytosol]
   Genes: CKG22_RS07245

53. Spermidine transport via ABC system, EC 3.6.3.31
   ATP [cytosol] + H2O [cytosol] + Spermidine [extracellular space] => ADP [cytosol] + H+ [cytosol] + Phosphate [cytosol] + Spermidine [cytosol]
   Genes: potC and potB and potA and CKG22_RS10160

54. Sulfur diffusion
   Sulfur [extracellular space] <=> Sulfur [cytosol]
   Genes: none (spontaneous)

55. Sucrose transport via PEP:Pyr PTS
   Phosphoenolpyruvate [cytosol] + Sucrose [extracellular space] => Pyruvate [cytosol] + Sucrose 6-phosphate [cytosol]

56. Thiamine transport via ABC system
   ATP [cytosol] + H2O [cytosol] + Thiamin [extracellular space] => ADP [cytosol] + H+ [cytosol] + Phosphate [cytosol] + Thiamin [cytosol]
   Genes: thiP and thiQ and thiB

57. Thymidine transport in via proton symport
   H+ [extracellular space] + Thymidine [extracellular space] => H+ [cytosol] + Thymidine [cytosol]
   Genes: CKG22_RS04070

58. Thiosulfate transport via ABC system, EC 3.6.3.25
   ATP [cytosol] + H2O [cytosol] + Thiosulfate [extracellular space] => ADP [cytosol] + H+ [cytosol] + Phosphate [cytosol] + Thiosulfate [cytosol]

59. L tyrosine reversible transport via proton symport
   H+ [extracellular space] + L-Tyrosine [extracellular space] <=> H+ [cytosol] + L-Tyrosine [cytosol]
   Genes: CKG22_RS11895

60. Uracil transport in via proton symport
   H+ [extracellular space] + Uracil [extracellular space] => H+ [cytosol] + Uracil [cytosol]
   Genes: CKG22_RS10610 or CKG22_RS05225

61. L valine reversible transport via proton symport
   H+ [extracellular space] + L-Valine [extracellular space] <=> H+ [cytosol] + L-Valine [cytosol]
   Genes: brnQ

62. Xanthine transport in via proton symport
   H+ [extracellular space] + Xanthine [extracellular space] => H+ [cytosol] + Xanthine [cytosol]
   Genes: CKG22_RS08390

63. D-xylose transport via ABC system
   ATP [cytosol] + H2O [cytosol] + D-Xylose [extracellular space] => ADP [cytosol] + H+ [cytosol] + Phosphate [cytosol] + D-Xylose [cytosol]
   Genes: CKG22_RS13900 and xylG and WP_006249613.1

64. Formate transport in via proton symport
   Formate [extracellular space] + H+ [extracellular space] => Formate [cytosol] + H+ [cytosol]
   Genes: focA

65. Formate transport via diffusion
   Formate [cytosol] => Formate [extracellular space]
   Genes: focA

66. D-ribose transport via ABC system, EC 3.6.3.17
   ATP [cytosol] + H2O [cytosol] + D-Ribose [extracellular space] => ADP [cytosol] + H+ [cytosol] + Phosphate [cytosol] + D-Ribose [cytosol]
   Genes: (CKG22_RS14115 and fucU and CKG22_RS13335 and CKG22_RS13345) or (rbsB and rbsC and rbsA and rbsD)

67. D ribose transport out via ABC system
   ATP [cytosol] + H2O [cytosol] + D-Ribose [cytosol] => ADP [cytosol] + H+ [cytosol] + Phosphate [cytosol] + D-Ribose [extracellular space]
   Genes: CKG22_RS14115 and fucU and CKG22_RS13335 and CKG22_RS13345